Pathway: beta-Lactam resistance - Aspergillus oryzae
KEGG pathway aor01501
Organism: Aspergillus oryzae (Eukaryotes > Fungi > Ascomycetes > Eurotiomycetes)
Genes are placed on KEGG's reference pathway by orthology. The organism may not use every step.
Class: Human Diseases > Drug resistance: antimicrobial

The beta-lactam antibiotics are the most widely used group of antibiotics, which exert their effect by interfering with the structural crosslinking of peptidoglycans in bacterial cell walls. Over the past decades, a rapid increase in the number of beta-lactam-resistant clinical isolates is observed. Bacterial resistance to beta-lactam antibiotics can be achieved by any of the following strategies: producing inactivating enzymes called beta-lactamases, altering the beta-lactam targets of penicillin-binding proteins (PBPs), reducing transport of beta-lactams into the periplasmic space via changes in porins, and using the mechanisms for exclusion of beta-lactams by way of efflux pumps. Resistance may result from intrinsic properties of organisms, through gene mutations, and through plasmid- and transposon-specified genes.

## Genes
* unnamed protein product (AO090003000741): beta-glucosidase-related glycosidases [K01207; EC 3.2.1.52]
* unnamed protein product (AO090103000019): beta-glucosidase-related glycosidases [K01207; EC 3.2.1.52]
